Terpenoid backbone biosynthesis in unclassified Veillonella (metagenomic species pangenome msp_1294)
Subsystem of Gut microbiome atlas model msp_1294, a genome-scale metabolic model of unclassified Veillonella (metagenomic species pangenome msp_1294). It holds 15 reactions.
The model file names no subsystems; reactions are grouped by the subsystem or pathway that their identifiers have in BiGG, VMH, KEGG or MetaCyc, so a group may be only a fragment of its pathway.

1. (R)-Mevalonate:NAD+ oxidoreductase (CoA-acetylating) (rxn01500), EC 1.1.1.88
   2 NAD + CoA + Mevalonic acid ⇌ 2 NADH + 2 H+ + HMG-CoA  (cytosol)

2. ATP:(R)-5-phosphomevalonate phosphotransferase (rxn02322), EC 2.7.4.2
   ATP + 5-phosphomevalonate ⇌ ADP + 5-diphosphomevalonate  (cytosol)

3. ATP:(R)-5-diphosphomevalonate carboxy-lyase (dehydrating) (rxn00829), EC 4.1.1.33
   ATP + 5-diphosphomevalonate → ADP + Phosphate + CO2 + Isopentenyldiphosphate  (cytosol)

4. Isopentenyl-diphosphate delta3-delta2-isomerase (rxn00830), EC 5.3.3.2
   Isopentenyldiphosphate ⇌ DMAPP  (cytosol)

5. Dimethylallyl-diphosphate:isopentenyl-diphosphate (rxn01213), EC 2.5.1.1, 2.5.1.10, 2.5.1.29
   Isopentenyldiphosphate + DMAPP → PPi + Geranyldiphosphate  (cytosol)

6. Geranyl-diphosphate:isopentenyl-diphosphate geranyltrans-transferase (rxn01466), EC 2.5.1.1, 2.5.1.10, 2.5.1.29
   Isopentenyldiphosphate + Geranyldiphosphate → PPi + Farnesyldiphosphate  (cytosol)

7. decaprenyl synthase (rxn10785), EC 2.5.1.91
   7 Isopentenyldiphosphate + Farnesyldiphosphate → 7 PPi + all trans Decaprenyl diphosphate  (cytosol)

8. di-trans,poly-cis-Decaprenyl-diphosphate:isopentenyl-diphosphate (rxn04308), EC 2.5.1.31
   7 Isopentenyldiphosphate + trans,trans,cis-Geranylgeranyl diphosphate → 7 PPi + Bactoprenyl diphosphate  (cytosol)

9. CTP: 2-C-Methyl-D-erythritol 4-phosphate cytidylyltransferase (rxn03907), EC 2.7.7.60
   CTP + 2-C-methyl-D-erythritol4-phosphate ⇌ PPi + 4--cytidine5-diphospho-2-C-methyl-D-erythritol  (cytosol)

10. ATP: 4-(Cytidine 5'-diphospho)-2-C-methyl-D-erythritol (rxn03908), EC 2.7.1.148
   ATP + 4--cytidine5-diphospho-2-C-methyl-D-erythritol ⇌ ADP + 2-phospho-4--cytidine5-diphospho-2-C-methyl-D-erythritol  (cytosol)

11. 2-Phospho-4-(cytidine 5'-diphospho)-2-C-methyl-D-erythritol (rxn03910), EC 4.6.1.12
   CMP + 2-C-methyl-D-erythritol2-4-cyclodiphosphate → 2-phospho-4--cytidine5-diphospho-2-C-methyl-D-erythritol  (cytosol)

12. 1-Deoxy-D-xylulose-5-phosphate isomeroreductase (rxn03958), EC 1.1.1.267
   NADP + 2-C-methyl-D-erythritol4-phosphate ⇌ NADPH + H+ + 1-deoxy-D-xylulose5-phosphate  (cytosol)

13. (E)-4-hydroxy-3-methylbut-2-en-1-yl-diphosphate:oxidized ferredoxinoxidoreductase (hydrating) (rxn14070), EC 1.17.7.1
   2-C-methyl-D-erythritol2-4-cyclodiphosphate + 2 Reducedferredoxin ⇌ H2O + 1-Hydroxy-2-methyl-2-butenyl 4-diphosphate + 2 Oxidizedferredoxin  (cytosol)

14. isopentenyl-diphosphate:NAD(P)+ oxidoreductase (rxn04113), EC 1.17.1.2
   NADPH + H+ + 1-Hydroxy-2-methyl-2-butenyl 4-diphosphate → H2O + NADP + Isopentenyldiphosphate  (cytosol)

15. 1-hydroxy-2-methyl-2-(E)-butenyl 4-diphosphate reductase (dmpp) (rxn08352), EC 1.17.1.2
   NADH + H+ + 1-Hydroxy-2-methyl-2-butenyl 4-diphosphate → H2O + NAD + DMAPP  (cytosol)